Lipid IV(A) biosynthesis in Cephalotus follicularis

Class: Glycolipid biosynthesis. Proteins placed by automatic annotation (unreviewed entries).

Sub-pathway: lipid IV(A) from (3R)-3-hydroxytetradecanoyl-[acyl-carrier-protein] and UDP-N-acetyl-alpha-D-glucosamine
Step 2 of 6: UDP-3-O-acyl-N-acetylglucosamine deacetylase (EC 3.5.1.108). Genes: CFOL_v3_14433 (A0A1Q3BSJ5)
  a UDP-3-O-[(3R)-3-hydroxyacyl]-N-acetyl-alpha-D-glucosamine + H2O = a UDP-3-O-[(3R)-3-hydroxyacyl]-alpha-D-glucosamine + acetate [RHEA:67816]

Not placed at a step:
Other members. Genes: CFOL_v3_16394 (A0A1Q3BY22)
